Organism: Rattus norvegicus (translated from human by orthology)

Regulation collected from pathway and interaction resources:
Syvn1 inhibits [this gene product] [SIGNOR; PMID 17451556]
Tgfbr1 acts on [this gene product] [HPRD, Lit-BM-17, PhosphoPoint; PMID 8555189]
Tgfbr2 (TGF-beta receptor type-2) acts on [this gene product] [HPRD, Lit-BM-17, PhosphoPoint; PMID 8555189]
Signalling regulators without a cited paper, each inhibits [this gene product]: Max, Myc, Zbtb17 [Wang]
Jun (Transcription factor Jun) induces transcription of [this gene product] [NTNU.Curated, RegNetwork, TRED, DoRothEA confidence D; PMID 10215617, 10406964, 15313936, 21995960, 9334243]
A6JX14 induces transcription of [this gene product] [ExTRI, GOA, NTNU.Curated, SIGNOR; PMID 10770937, 15618219]
Hsf2 induces transcription of [this gene product] [ExTRI, GEREDB, NTNU.Curated; PMID 16336210, 16541486]
Twist1 induces transcription of [this gene product] [ExTRI, NTNU.Curated; PMID 22896337, 24491388]
A0A8I5ZY95 induces transcription of [this gene product] [NTNU.Curated, RegNetwork, TRED, DoRothEA confidence D; PMID 10770937]
A0A8I6AMA1 represses transcription of [this gene product] [ExTRI, NTNU.Curated, TRRUST, DoRothEA confidence D; PMID 23362253]
Apbb1 represses transcription of [this gene product] [GOA; PMID 21803450]
D4A0S1 induces transcription of [this gene product] [ExTRI, NTNU.Curated; PMID 23051594]
Esr2 induces transcription of [this gene product] [HTRI, HTRIdb, DoRothEA confidence D; PMID 20034404]
Fos (Protein c-Fos) represses transcription of [this gene product] [DoRothEA-A, ENCODE-proximal, ExTRI, HTRI, HTRIdb, PAZAR, TRRUST, DoRothEA confidence A; PMID 10406964]
Fosl1 (Fos-related antigen 1) induces transcription of [this gene product] [DoRothEA-A, ExTRI, HTRI, HTRIdb, NTNU.Curated, TRRUST, DoRothEA confidence A; PMID 10406964]
Fosl2 induces transcription of [this gene product] [DoRothEA-A, ENCODE-proximal, HTRI, HTRIdb, TRRUST, DoRothEA confidence A; PMID 10406964]
Jund (Transcription factor JunD) induces transcription of [this gene product] [DoRothEA-A, ENCODE-proximal, HTRI, HTRIdb, TRRUST, DoRothEA confidence A; PMID 10406964]
Nfic induces transcription of [this gene product] [ExTRI, NTNU.Curated; PMID 11991954]
Nkx3-1 represses transcription of [this gene product] [GOA; PMID 19597465]
Pax6 (Paired box protein Pax-6) induces transcription of [this gene product] [Pavlidis2021; PMID 27818314]
Ybx1 induces transcription of [this gene product] [ExTRI, NTNU.Curated; PMID 21987172]
Ybx1l1 induces transcription of [this gene product] [ExTRI, NTNU.Curated; PMID 21987172]
Transcription factors without a cited paper, each induces transcription of [this gene product]: Sp1 [TFactS]
Binding partners, no direction known: [this gene product] [BioGRID, HINT, Lit-BM-17; PMID 17872975, 12551933]; App [BioGRID, HINT, HPRD, IntAct; PMID 26884339, 34298087, 8328966, 23805218, 7802646, 9228033, 8752142, 22179788]; Bcl2l1 [BioGRID, HINT, IntAct, Lit-BM-17; PMID 21527247, 21567405]; Bcl2l1 [BioGRID, HINT, IntAct, Lit-BM-17; PMID 21527247, 21567405]; Cluap1 [HPRD, Lit-BM-17; PMID 15480429]; Pdia3 [HINT, SPIKE; PMID 17170699, 26496610]; Prnp [HPRD, Lit-BM-17, SPIKE; PMID 15146195, 18786636, 16713569]; Snca [BioGRID, HINT, IntAct; PMID 33003328, 28887769, 31270237]; Xrcc6 [HINT, HPRD, Lit-BM-17, SPIKE; PMID 10219089, 12551933, 19118032, 19177010, 21042904, 16189514]

Target: A0A0G2KB42
Identifier: A0A0G2KB42